# Arginine biosynthesis - Shewanella aestuarii
KEGG pathway saes00220
Organism: Shewanella aestuarii (Prokaryotes > Bacteria > other Gammaproteobacteria > Shewanella)
Derived from the reference map by orthology, which does not show that the pathway is active here.
Class: Metabolism > Amino acid metabolism

## Arginine biosynthesis, ornithine => arginine (module M00844, complete in this genome)
(1) Carbamoyl phosphate + L-Ornithine => L-Citrulline. Carbamoyl phosphate + L-Ornithine <=> Orthophosphate + L-Citrulline (R01398, EC 2.1.3.3). Catalysed by ornithine carbamoyltransferase: HBH39_00990.
(2) L-Citrulline + L-Aspartate => N-(L-Arginino)succinate. ATP + L-Citrulline + L-Aspartate <=> AMP + Diphosphate + N-(L-Arginino)succinate (R01954, EC 6.3.4.5). Catalysed by argininosuccinate synthase: HBH39_00995.
(3) N-(L-Arginino)succinate => L-Arginine + Fumarate. N-(L-Arginino)succinate <=> Fumarate + L-Arginine (R01086, EC 4.3.2.1). Catalysed by argininosuccinate lyase: argH (HBH39_01000).

## Arginine biosynthesis, glutamate => acetylcitrulline => arginine (module M00845, partly present)
(1) L-Glutamate => N-Acetyl-L-glutamate. Acetyl-CoA + L-Glutamate <=> CoA + N-Acetyl-L-glutamate (R00259, EC 2.3.1.1). Catalysed by amino-acid N-acetyltransferase: argA (HBH39_01200).
(2) N-Acetyl-L-glutamate => N-Acetyl-L-glutamate 5-phosphate. ATP + N-Acetyl-L-glutamate <=> ADP + N-Acetyl-L-glutamate 5-phosphate (R02649, EC 2.7.2.8). Catalysed by acetylglutamate kinase: argB (HBH39_00985).
(3) N-Acetyl-L-glutamate 5-phosphate => N-Acetyl-L-glutamate 5-semialdehyde. N-Acetyl-L-glutamate 5-semialdehyde + Orthophosphate + NADP+ <=> N-Acetyl-L-glutamate 5-phosphate + NADPH + H+ (R03443, EC 1.2.1.38). Catalysed by N-acetyl-gamma-glutamyl-phosphate reductase: argC (HBH39_00980).
(4) N-Acetyl-L-glutamate 5-semialdehyde => N-Acetylornithine. Reaction R02283. No gene is listed for this step.
(5) N-Acetylornithine + Carbamoyl phosphate => N-Acetyl-L-citrulline. Reaction R07245. No gene is listed for this step.
(6) N-Acetyl-L-citrulline => L-Citrulline. N-Acetyl-L-citrulline + H2O <=> Acetate + L-Citrulline (R09107, EC 3.5.1.16). Catalysed by acetylornithine deacetylase: argE (HBH39_00975).
(7) L-Citrulline + L-Aspartate => N-(L-Arginino)succinate. Reaction R01954 (HBH39_00995), as in step 2 of module M00844.
(8) N-(L-Arginino)succinate => L-Arginine + Fumarate. Reaction R01086 (argH), as in step 3 of module M00844.

## Ornithine-ammonia cycle (module M00978, partly present)
(1) Ammonia => L-Glutamine. ATP + L-Glutamate + Ammonia <=> ADP + Orthophosphate + L-Glutamine (R00253, EC 6.3.1.2). Catalysed by glutamine synthetase: HBH39_13040, glnA (HBH39_16335).
(2) L-Glutamine => Carbamoyl phosphate. 2 ATP + L-Glutamine + HCO3- + H2O <=> 2 ADP + Orthophosphate + L-Glutamate + Carbamoyl phosphate (R00575, EC 6.3.5.5). Catalysed by carbamoyl-phosphate synthase large subunit: carB (HBH39_13150); carbamoyl-phosphate synthase small subunit: carA (HBH39_13155).
(3) Carbamoyl phosphate => L-Citrulline. Reaction R01398 (HBH39_00990), as in step 1 of module M00844.
(4) L-Citrulline => N-(L-Arginino)succinate. Reaction R01954 (HBH39_00995), as in step 2 of module M00844.
(5) N-(L-Arginino)succinate => L-Arginine. Reaction R01086 (argH), as in step 3 of module M00844.
(6) L-Arginine => CO2 + Ammonia. Reaction R13308. No gene is listed for this step.

## Further reactions
- N-Acetylornithine => L-Ornithine. N-Acetylornithine + H2O <=> Acetate + L-Ornithine (R00669, EC 3.5.1.16). Catalysed by acetylornithine deacetylase: argE.
- L-Glutamate <=> Ammonia. L-Glutamate + NAD+ + H2O <=> 2-Oxoglutarate + Ammonia + NADH + H+ (R00243, EC 1.4.1.2). Catalysed by glutamate dehydrogenase: HBH39_08070.
- L-Glutamine => Ammonia. L-Glutamine + H2O <=> L-Glutamate + Ammonia (R00256, EC 3.5.1.2, 6.3.5.5). Catalysed by glutaminase: glsB (HBH39_12320); carbamoyl-phosphate synthase large subunit: carB; carbamoyl-phosphate synthase small subunit: carA.
- 2-Oxoglutarate => L-Glutamate. L-Alanine + 2-Oxoglutarate <=> Pyruvate + L-Glutamate (R00258, EC 2.6.1.2). Catalysed by alanine-synthesizing transaminase: HBH39_08635.
- 2-Oxoglutarate => L-Glutamate. L-Aspartate + 2-Oxoglutarate <=> Oxaloacetate + L-Glutamate (R00355, EC 2.6.1.1). Catalysed by aspartate aminotransferase: HBH39_09110.

## Modules complete in this genome
- Arginine biosynthesis, ornithine => arginine (M00844)
